Organism: Rattus norvegicus (translated from human by orthology)

Regulation collected from pathway and interaction resources:
1. Signalling regulators without a cited paper, each activates [this gene product]: Pik3cg [Wang]

Target: Letmd1
Identifier: B0K026